Abscisic acid (ABA) mediated signaling

Organism: Selaginella moellendorffii
Source: Plant Reactome R-SMO-3899351; GO: abscisic acid-activated signaling pathway (GO:0009738)

Inferred computationally, by protein orthology, from the curated rice pathway; names of forms and residue numbers follow that pathway's proteins.

Parent pathway: ABA biosynthesis and mediated signaling; Response to Drought; HSFA7/ HSFA6B-regulatory network-induced by drought and ABA.; Response to salinity

Steps (the source gives no order):

Step 1: PP2C and SAPK8 form an PP2C:SAPK8 complex
Homologues of PP2C-30 + Homologues of SnRK2-like -> PP2C:SnRK2 heterodimer
Compartment: cytosol
Where:
  Homologues of PP2C-30 = any of LOC9639376, ABI1A-1, ABI1A-2, ABI1C-1, ABI1B-2, LOC9658335
  Homologues of SnRK2-like = any of OST2-1, OST2-2
  PP2C:SnRK2 heterodimer = complex of Homologues of PP2C-30, Homologues of SnRK2-like

Step 2: SnRK2 + ATP => phospho-SnRK2 + ADP
ATP + Homologues of SnRK2-like -> ADP + Homologues of phospho-SnRK2 like
Compartment: cytosol
Catalysed by: Homologues of SnRK2-like, protein kinase activity
Inhibited by: Homologues of PP2C-30
Where:
  Homologues of phospho-SnRK2 like = any of phospho-SELMODRAFT_171183 (OST2-1), phospho-SELMODRAFT_122028 (OST2-2)
  phospho-SELMODRAFT_171183 (OST2-1): with phosphorylated residue
  phospho-SELMODRAFT_122028 (OST2-2): with phosphorylated residue

Members (8): ABI1A-1, ABI1A-2, ABI1B-2, ABI1C-1, LOC9639376, LOC9658335, OST2-1, OST2-2